Pathway: Nicotinate and nicotinamide metabolism - Marivirga tractuosa
KEGG pathway mtt00760
Organism: Marivirga tractuosa (Prokaryotes > Bacteria > Bacteroidota > Marivirga)
Projected from a reference pathway through KEGG orthologs, so not all of it need apply to this organism.
Class: Metabolism > Metabolism of cofactors and vitamins

NAD biosynthesis, aspartate => quinolinate => NAD (module M00115, complete in this genome):
1. L-Aspartate => Iminoaspartate. L-Aspartate + Oxygen <=> Iminoaspartate + Hydrogen peroxide (R00481, EC 1.4.3.16). Catalysed by L-aspartate oxidase: Ftrac_2721.
2. Iminoaspartate => Quinolinate. Quinolinate + 2 H2O + Orthophosphate <=> Iminoaspartate + Glycerone phosphate (R04292, EC 2.5.1.72). Catalysed by quinolinate synthase: Ftrac_2720.
3. Quinolinate => Nicotinate D-ribonucleotide. Nicotinate D-ribonucleotide + Diphosphate + CO2 <=> Quinolinate + 5-Phospho-alpha-D-ribose 1-diphosphate (R03348, EC 2.4.2.19). Catalysed by nicotinate-nucleotide pyrophosphorylase (carboxylating): Ftrac_2356.
4. Nicotinate D-ribonucleotide <=> Deamino-NAD+. ATP + Nicotinate D-ribonucleotide <=> Diphosphate + Deamino-NAD+ (R03005, EC 2.7.7.1, 2.7.7.18). Catalysed by nicotinate-nucleotide adenylyltransferase: Ftrac_1821; bifunctional NMN adenylyltransferase/nudix hydrolase: Ftrac_2687.
5. Deamino-NAD+ => NAD+. ATP + Deamino-NAD+ + L-Glutamine + H2O <=> AMP + Diphosphate + NAD+ + L-Glutamate (R00257, EC 6.3.5.1). Catalysed by NAD+ synthase (glutamine-hydrolysing): Ftrac_1170.

Further reactions:
Succinate semialdehyde => Succinate. Succinate semialdehyde + NAD+ + H2O <=> Succinate + NADH + H+ (R00713, EC 1.2.1.16). Catalysed by succinate-semialdehyde dehydrogenase / glutarate-semialdehyde dehydrogenase: Ftrac_0609.
Succinate semialdehyde => Succinate. Succinate semialdehyde + NADP+ + H2O <=> Succinate + NADPH + H+ (R00714, EC 1.2.1.16, 1.2.1.79). Catalysed by succinate-semialdehyde dehydrogenase / glutarate-semialdehyde dehydrogenase: Ftrac_0609.
Nicotinate D-ribonucleotide <=> Nicotinate. Nicotinate D-ribonucleotide + Diphosphate + ADP + Orthophosphate <=> Nicotinate + 5-Phospho-alpha-D-ribose 1-diphosphate + ATP + H2O + H+ (R01724, EC 6.3.4.21). Catalysed by nicotinate phosphoribosyltransferase: Ftrac_3115.
Nicotinate D-ribonucleotide => Nicotinate D-ribonucleoside. Nicotinate D-ribonucleotide + H2O <=> Nicotinate D-ribonucleoside + Orthophosphate (R03346, EC 3.1.3.5). Catalysed by 5'/3'-nucleotidase: Ftrac_0928.
Nicotinate D-ribonucleoside <=> Nicotinate. Nicotinate D-ribonucleoside + Orthophosphate <=> Nicotinate + alpha-D-Ribose 1-phosphate + H+ (R02295, EC 2.4.2.1). Catalysed by purine-nucleoside phosphorylase: Ftrac_3112.
Nicotinamide => Nicotinate. Nicotinamide + H2O <=> Nicotinate + Ammonia (R01268, EC 3.5.1.19). Catalysed by nicotinamidase/pyrazinamidase: Ftrac_3116.
Nicotinamide D-ribonucleotide <=> NAD+. ATP + Nicotinamide D-ribonucleotide <=> Diphosphate + NAD+ (R00137, EC 2.7.7.1, 2.7.7.18). Catalysed by nicotinate-nucleotide adenylyltransferase: Ftrac_1821; bifunctional NMN adenylyltransferase/nudix hydrolase: Ftrac_2687.
NAD+ => NADP+. ATP + NAD+ <=> ADP + NADP+ (R00104, EC 2.7.1.23). Catalysed by NAD+ kinase: Ftrac_1778.
NAD+ => Nicotinamide. NAD+ + Histone N6-acetyl-L-lysine + H2O <=> Nicotinamide + Histone-L-lysine + O-Acetyl-ADP-ribose + H+ (R10633, EC 2.3.1.286). Catalysed by NAD-dependent protein deacetylase/lipoamidase: Ftrac_0523.
NAD+ => Nicotinamide. NAD+ + Protein N6-acetyl-L-lysine + H2O <=> Nicotinamide + Protein lysine + O-Acetyl-ADP-ribose + H+ (R10634, EC 2.3.1.286). Catalysed by NAD-dependent protein deacetylase/lipoamidase: Ftrac_0523.
Nicotinamide D-ribonucleotide <=> Nicotinamide. Nicotinamide D-ribonucleotide + Diphosphate <=> Nicotinamide + 5-Phospho-alpha-D-ribose 1-diphosphate (R01271, EC 2.4.2.12). Catalysed by nicotinamide phosphoribosyltransferase: Ftrac_2686.
Nicotinamide D-ribonucleotide => Nicotinamide-beta-riboside. Nicotinamide D-ribonucleotide + H2O <=> Nicotinamide-beta-riboside + Orthophosphate (R02323, EC 3.1.3.5). Catalysed by 5'/3'-nucleotidase: Ftrac_0928.
Nicotinamide-beta-riboside <=> Nicotinamide. Nicotinamide-beta-riboside + Orthophosphate <=> Nicotinamide + alpha-D-Ribose 1-phosphate (R02294, EC 2.4.2.1). Catalysed by purine-nucleoside phosphorylase: Ftrac_3112.

Modules complete in this genome:
NAD biosynthesis, aspartate => quinolinate => NAD (M00115)
